AGORA2 Anaeroglobus geminatus F0357: Thiamine metabolism
Organism: Anaeroglobus geminatus F0357
6 reactions and 7 genes.

reaction | equation | compartment | EC | gene rule | PMID
4-amino-5-hydroxymethyl-2-methylpyrimidine synthetase | 5-amino-1-(5-phospho-D-ribosyl)imidazole + H2O → 4-Amino-5-hydroxymethyl-2-methylpyrimidine + glycolaldehyde + 0.5 O2 + phosphate | cytosol | - | HMPREF0080_RS04835 | -
4-amino-2-methyl-5-phosphomethylpyrimidine synthetase | 5-amino-1-(5-phospho-D-ribosyl)imidazole + H2O + NAD+ → 4-Amino-2-methyl-5-phosphomethylpyrimidine + 2 Formate + 3 H+ + NADH | cytosol | - | - | -
hydroxyethylthiazole kinase | 4-Methyl-5-(2-hydroxyethyl)-thiazole + ATP → 4-Methyl-5-(2-phosphoethyl)-thiazole + ADP + H+ | cytosol | 2.7.1.50 | HMPREF0080_RS05105 | -
thiamine-phosphate diphosphorylase | 2-Methyl-4-amino-5-hydroxymethylpyrimidine diphosphate + 4-Methyl-5-(2-phosphoethyl)-thiazole + H+ → Diphosphate + Thiamin monophosphate | cytosol | 2.5.1.3 | HMPREF0080_RS03975 | -
thiazole phosphate synthesis | ATP + L-cysteine + 1-deoxy-D-xylulose 5-phosphate + L-tyrosine → 4-Hydroxy-benzyl alcohol + 4-Methyl-5-(2-phosphoethyl)-thiazole + L-alanine + AMP + CO2 + H2O + H+ + Diphosphate | cytosol | - | unknown genes and (HMPREF0080_RS07225 or HMPREF0080_RS01210) and unknown gene and HMPREF0080_RS08000 and HMPREF0080_RS08010 | -
Thiamin Pyrophosphokinase (Ec 2.7.6.2) | ATP + Thiamin → AMP + H+ + Thiamine diphosphate | cytosol | 2.7.6.2 | - | -

Genes: HMPREF0080_RS04835, HMPREF0080_RS05105, HMPREF0080_RS07225, HMPREF0080_RS01210, HMPREF0080_RS08000, HMPREF0080_RS08010, HMPREF0080_RS03975